EMBL GEMs Nereida ignava CECT 5292: Lysine metabolism
Organism: Nereida ignava CECT 5292
17 reactions and 9 genes.
The model file names no subsystems; reactions are grouped by the subsystem or pathway that their identifiers have in BiGG, VMH, KEGG or MetaCyc, so a group may be only a fragment of its pathway.

- L-Lysine + O2 -> CO2 + H+ + H2O + 5-Aminopentanamide in the cytosol. Lysine oxygenase (EC 1.13.12.2), encoded by WP_048600066.1.
- H2O + 5-Aminopentanamide -> 5-Aminopentanoate + Ammonia in the cytosol. APENTAMAH (EC 3.5.1.30), no gene assigned.
- 2-Oxoglutarate + 5-Aminopentanoate <-> L-Glutamate + 5-Oxopentanoate in the cytosol. 5-aminopentanoate:2-oxoglutarate aminotransferase (EC 2.6.1.48), no gene assigned.
- L-Glutamate + 2 Oxoadipate <-> 2-Oxoglutarate + L 2 Aminoadipate in the cytosol. 2 aminoadipate transaminase (EC 2.6.1.39), no gene assigned.
- 2-Oxoglutarate + D-Lysine <-> D-Glutamate + 6-Amino-2-oxohexanoate in the cytosol. D Lysine2 oxoglutarate aminotransferase, encoded by WP_048598414.1.
- 6-Amino-2-oxohexanoate <-> H2O + Delta1-Piperideine-2-carboxylate in the cytosol. PPD2CSPp spontaneous cyclization reaction, no gene assigned.
- H+ + Nicotinamide adenine dinucleotide phosphate - reduced + Delta1-Piperideine-2-carboxylate -> Nicotinamide adenine dinucleotide phosphate + L-Pipecolate in the cytosol. L PipecolateNADP 2 oxidoreductase (EC 1.5.1.21), encoded by WP_048597656.1.
- O2 + L-Pipecolate -> H+ + Hydrogen peroxide + 2,3,4,5-Tetrahydropyridine-2-carboxylate in the cytosol. L Pipecolateoxygen 1 6 oxidoreductase (EC 1.5.3.7), no gene assigned.
- H+ + H2O + 2,3,4,5-Tetrahydropyridine-2-carboxylate <-> L 2 Aminoadipate 6 semialdehyde in the cytosol. AAPSAS (EC 1.2.1.31, 1.4.1.18), no gene assigned.
- H2O + Nicotinamide adenine dinucleotide + L 2 Aminoadipate 6 semialdehyde -> 2 H+ + Nicotinamide adenine dinucleotide - reduced + L 2 Aminoadipate in the cytosol. L-aminoadipate-semialdehyde dehydrogenase (NADH) (EC 1.2.1.31), no gene assigned.
- Pyruvate + D-Lysine <-> D-Alanine + 6-Amino-2-oxohexanoate in the cytosol. D Lysinepyruvate aminotransferase, encoded by WP_048598414.1.
- H2O + Nicotinamide adenine dinucleotide + 5-Oxopentanoate -> 2 H+ + Nicotinamide adenine dinucleotide - reduced + Glutarate in the cytosol. Glutarate-semialdehyde:NAD+ oxidoreductase (EC 1.2.1.20), encoded by OLX08_RS05715 [WP_048598959_1] or WP_048600042.1.
- ATP + Coenzyme A + Glutarate -> ADP + Phosphate + Glutaryl-CoA in the cytosol. Glutaryl-CoA synthetase (EC 6.2.1.6), encoded by sucD [WP_048599234_1].
- Flavin adenine dinucleotide oxidized + H+ + Glutaryl-CoA -> Crotonoyl-CoA + CO2 + Flavin adenine dinucleotide reduced in the cytosol. Glutaryl-CoA dehydrogenase (citosol) (EC 1.3.99.7), encoded by WP_048598000.1.
- L-Lysine <-> D-Lysine in the cytosol. Lysine racemase (EC 5.1.1.9), no gene assigned.
- H+ + 2 Oxoadipate + Lipoamide -> CO2 + S-Glutaryldihydrolipoamide in the cytosol. 2 Oxoadipatelipoamde 2 oxidoreductase decarboxylating and acceptor succinylating (EC 1.2.4.2), encoded by WP_048599232.1.
- Coenzyme A + S-Glutaryldihydrolipoamide -> Dihydrolipoamide + Glutaryl-CoA in the cytosol. Glutaryl CoAdihydrolipoamide S succinyltransferase (EC 2.3.1.61), encoded by WP_048599233.1.